MNT: predicted functional interactions
Reactome functional interaction network. Organism: Homo sapiens.

- MNT has a predicted functional interaction (classifier score) with FOXK2 (0.88), HDAC1 (0.91), MAX (0.97), MLX (0.91), MXD1 (0.97), MXD3 (0.93), MXD4 (0.89), MYC (0.91), SIN3A (0.95), SIN3B (0.94).